CDP-diacylglycerol biosynthesis in Candidatus Filomicrobium marinum

Class: Phospholipid metabolism. Proteins placed by automatic annotation (unreviewed entries).

Sub-pathway: CDP-diacylglycerol from sn-glycerol 3-phosphate
Step 3 of 3: phosphatidate cytidylyltransferase (EC 2.7.7.41). Genes: YBN1229_v1_2941 (A0A0D6JHT6)
  a 1,2-diacyl-sn-glycero-3-phosphate + CTP + H(+) = a CDP-1,2-diacyl-sn-glycerol + diphosphate [RHEA:16229]
